Lipid metabolism > lipid degradation > triacylglycerol lipase activities > diacyl-/triacylglycerol lipase activities > lipase (OBL)
Trochodendron aralioides, MapMan bin assignment (PLAZA 5.0)

Identifier: 5.7.1.2.3
Parent bin: Lipid metabolism > lipid degradation > triacylglycerol lipase activities > diacyl-/triacylglycerol lipase activities

Genes assigned to this bin (7):
- TAR383G0941
- TAR629G1748
- TAR629G2881
- TAR629G2877
- TAR628G1221
- TAR629G2514
- TAR629G1828
